Organism: Eutrema salsugineum
Source: EsalsugineumCyc enzyme list, placed on PMN pathways by enzyme name (computationally predicted pathway/genome database)

Steps:
1. L-aspartate + ATP => L-aspartyl-4-phosphate + ADP (EC 2.7.2.4)
   enzyme: aspartate kinase, encoded by THHALV10013112M.G, THHALV10020441M.G, THHALV10013157M.G, THHALV10006741M.G, THHALV10024340M.G, THHALV10024044M.G
2. L-aspartyl-4-phosphate + NADPH + H+ <=> L-aspartate 4-semialdehyde + phosphate + NADP+ (EC 1.2.1.11)
   enzyme: aspartate-semialdehyde dehydrogenase, encoded by THHALV10007952M.G
3. L-aspartate 4-semialdehyde + NAD(P)H + H+ => L-homoserine + NAD(P)+ (EC 1.1.1.3)
   enzyme: homoserine dehydrogenase, encoded by THHALV10006741M.G, THHALV10013841M.G, THHALV10024340M.G

Genes (8): THHALV10013112M.G, THHALV10020441M.G, THHALV10013157M.G, THHALV10006741M.G, THHALV10024340M.G, THHALV10024044M.G, THHALV10007952M.G, THHALV10013841M.G

The pathway described above is: L-homoserine biosynthesis

Identifier: HOMOSERSYN-PWY
Pathway class: Other Amino Acid Biosynthesis
Part of: superpathway of L-threonine biosynthesis; superpathway of L-isoleucine biosynthesis I; superpathway of L-lysine, L-threonine and L-methionine biosynthesis II
Linked pathways: L-homoserine -> L-methionine biosynthesis I -> L-threonine biosynthesis; L-homoserine -> L-threonine biosynthesis -> L-methionine biosynthesis I; L-aspartate -> L-aspartate biosynthesis
Evidence in the reference record: experimental

Summary (from the reference record of this pathway):
General Background: The amino-acid L-aspartate is central to the synthesis of several other amino-acids (see superpathway of lysine, threonine and methionine biosynthesis II), amongst those are L-threonine and L-methionine. Both of these compounds are synthesized from L-homoserine via O-phospho-L-homoserine. The pathway presented here shows the conversion of L-aspartate into O-phospho-L-homoserine. Although this pathway is composed of three catalytic steps, in bacteria and plant, the first (EC 2.7.2.4) and third (EC 1.1.1.3) of these steps are catalyzed by a multifunctional enzyme [PMID 16216875].
